NAD metabolism in Bacillus velezensis L H15
Subsystem of AGORA2 Bacillus velezensis L H15, a genome-scale metabolic model of Bacillus velezensis L H15, version 2.01. It holds 15 reactions and 13 genes.

1. L-aspartate oxidase, EC 1.4.3.16
   L-aspartate + H2O + O2 => Hydrogen peroxide + Ammonium + Oxaloacetate  (cytosol)
   Genes: Bacillus_velezensis_L_H15__.RAST.CDS.2600

2. L-aspartate oxidase, EC 1.4.3.16
   L-aspartate + Fumarate => H+ + Iminoaspartate + Succinate  (cytosol)

3. quinolinate synthase, EC 4.1.99.-
   Dihydroxyacetone phosphate + Iminoaspartate => 2 H2O + phosphate + quinolinate(2-)  (cytosol)
   Genes: Bacillus_velezensis_L_H15__.RAST.CDS.2598

4. Nicotinate-Nucleotide Diphosphorylase (Carboxylating), EC 2.4.2.19
   2 H+ + 5-Phospho-alpha-D-ribose 1-diphosphate + quinolinate(2-) => CO2 + Nicotinate D-ribonucleotide + Diphosphate  (cytosol)
   Genes: Bacillus_velezensis_L_H15__.RAST.CDS.2599

5. Nicotinate-Nucleotide Adenylyltransferase, EC 2.7.7.1, 2.7.7.18
   ATP + H+ + Nicotinate D-ribonucleotide => Deamino-NAD+ + Diphosphate  (cytosol)
   Genes: Bacillus_velezensis_L_H15__.RAST.CDS.2494

6. NAD synthase (nh3), EC 6.3.1.5, 6.3.5.1
   ATP + Deamino-NAD+ + Ammonium => AMP + H+ + NAD+ + Diphosphate  (cytosol)
   Genes: Bacillus_velezensis_L_H15__.RAST.CDS.284

7. Nicotinate-nucleotide dimethylbenzimidazole phosphoribosyltransferase, EC 2.4.2.21
   5,6-Dimethylbenzimidazole + Nicotinate D-ribonucleotide => N1-(5-Phospho-alpha-D-ribosyl)-5,6-dimethylbenzimidazole + H+ + Nicotinate  (cytosol)

8. NAPRTase, EC 2.4.2.11
   H+ + Nicotinate + 5-Phospho-alpha-D-ribose 1-diphosphate => Nicotinate D-ribonucleotide + Diphosphate  (cytosol)
   Genes: Bacillus_velezensis_L_H15__.RAST.CDS.2973

9. Nicotinate D-Ribonucleotide Phosphohydrolase, EC 3.1.3.-, 3.1.3.5
   H2O + Nicotinate D-ribonucleotide => Nicotinate D-ribonucleoside + phosphate  (cytosol)
   Genes: Bacillus_velezensis_L_H15__.RAST.CDS.872 or Bacillus_velezensis_L_H15__.RAST.CDS.739

10. nucleotide phosphatase, EC 2.4.2.1
   H+ + Nicotinate + alpha-D-Ribose 1-phosphate <=> Nicotinate D-ribonucleoside + phosphate  (cytosol)
   Genes: Bacillus_velezensis_L_H15__.RAST.CDS.2019 or Bacillus_velezensis_L_H15__.RAST.CDS.2253 or Bacillus_velezensis_L_H15__.RAST.CDS.174

11. L-aspartate oxidase, EC 1.4.3.16
   L-aspartate + O2 => Hydrogen peroxide + H+ + Iminoaspartate  (cytosol)
   Genes: Bacillus_velezensis_L_H15__.RAST.CDS.2600

12. NAD Kinase, EC 2.7.1.23
   ATP + NAD+ => ADP + H+ + NADP+  (cytosol)
   Genes: Bacillus_velezensis_L_H15__.RAST.CDS.1110

13. NAD kinase (dTTP), EC 2.7.1.23
   dTTP + NAD+ => dTDP + H+ + NADP+  (cytosol)
   Genes: Bacillus_velezensis_L_H15__.RAST.CDS.1110

14. Purine-Nucleoside Phosphorylase, EC 2.4.2.-, 2.4.2.1
   phosphate + N-Ribosylnicotinamide <=> H+ + Nicotinamide + alpha-D-Ribose 1-phosphate  (cytosol)
   Genes: (Bacillus_velezensis_L_H15__.RAST.CDS.2019 or Bacillus_velezensis_L_H15__.RAST.CDS.2253 or Bacillus_velezensis_L_H15__.RAST.CDS.174) or Bacillus_velezensis_L_H15__.RAST.CDS.2253

15. nicotinamidase, EC 3.5.1.19
   H2O + Nicotinamide => Nicotinate + Ammonium  (cytosol)
   Genes: Bacillus_velezensis_L_H15__.RAST.CDS.2974